# Arginine biosynthesis - Streptosporangium roseum
KEGG pathway sro00220
Organism: Streptosporangium roseum (Prokaryotes > Bacteria > Actinomycetota > Streptosporangium)
Projected from a reference pathway through KEGG orthologs, so not all of it need apply to this organism.
Class: Metabolism > Amino acid metabolism

## Ornithine biosynthesis, glutamate => ornithine (module M00028, complete in this genome)
1) L-Glutamate => N-Acetyl-L-glutamate. Acetyl-CoA + L-Glutamate <=> CoA + N-Acetyl-L-glutamate (R00259, EC 2.3.1.1). Catalysed by amino-acid N-acetyltransferase: Sros_9151; glutamate N-acetyltransferase / amino-acid N-acetyltransferase: Sros_6076; N-acetylglutamate synthase: Sros_7086.
2) N-Acetyl-L-glutamate => N-Acetyl-L-glutamate 5-phosphate. ATP + N-Acetyl-L-glutamate <=> ADP + N-Acetyl-L-glutamate 5-phosphate (R02649, EC 2.7.2.8). Catalysed by acetylglutamate kinase: Sros_6075.
3) N-Acetyl-L-glutamate 5-phosphate => N-Acetyl-L-glutamate 5-semialdehyde. N-Acetyl-L-glutamate 5-semialdehyde + Orthophosphate + NADP+ <=> N-Acetyl-L-glutamate 5-phosphate + NADPH + H+ (R03443, EC 1.2.1.38). Catalysed by N-acetyl-gamma-glutamyl-phosphate reductase: Sros_6077.
4) N-Acetyl-L-glutamate 5-semialdehyde => N-Acetylornithine. N-Acetylornithine + 2-Oxoglutarate <=> N-Acetyl-L-glutamate 5-semialdehyde + L-Glutamate (R02283, EC 2.6.1.11). Catalysed by acetylornithine/N-succinyldiaminopimelate aminotransferase: Sros_6074.
5) N-Acetylornithine => L-Ornithine. N-Acetylornithine + H2O <=> Acetate + L-Ornithine (R00669, EC 3.5.1.16). Catalysed by acetylornithine deacetylase: Sros_2502. Alternatively: N-Acetylornithine + L-Glutamate <=> L-Ornithine + N-Acetyl-L-glutamate (R02282, EC 2.3.1.35). Catalysed by glutamate N-acetyltransferase / amino-acid N-acetyltransferase: Sros_6076.

## Ornithine-ammonia cycle (module M00978, complete in this genome)
1) Ammonia => L-Glutamine. ATP + L-Glutamate + Ammonia <=> ADP + Orthophosphate + L-Glutamine (R00253, EC 6.3.1.2). Catalysed by glutamine synthetase: Sros_1760, Sros_2040, Sros_2611, Sros_2629, Sros_2916, Sros_7497, Sros_7851.
2) L-Glutamine => Carbamoyl phosphate. 2 ATP + L-Glutamine + HCO3- + H2O <=> 2 ADP + Orthophosphate + L-Glutamate + Carbamoyl phosphate (R00575, EC 6.3.5.5). Catalysed by carbamoyl-phosphate synthase large subunit: Sros_2808; carbamoyl-phosphate synthase small subunit: Sros_2807.
3) Carbamoyl phosphate => L-Citrulline. Carbamoyl phosphate + L-Ornithine <=> Orthophosphate + L-Citrulline (R01398, EC 2.1.3.3). Catalysed by ornithine carbamoyltransferase: Sros_2799, Sros_6073.
4) L-Citrulline => N-(L-Arginino)succinate. ATP + L-Citrulline + L-Aspartate <=> AMP + Diphosphate + N-(L-Arginino)succinate (R01954, EC 6.3.4.5). Catalysed by argininosuccinate synthase: Sros_6071, Sros_9344.
5) N-(L-Arginino)succinate => L-Arginine. N-(L-Arginino)succinate <=> Fumarate + L-Arginine (R01086, EC 4.3.2.1). Catalysed by argininosuccinate lyase: Sros_6070.
6) L-Arginine => CO2 + Ammonia. L-Arginine + 2 H2O <=> L-Ornithine + CO2 + 2 Ammonia (R13308, EC 3.5.3.27). Catalysed by arginine dihydrolase: Sros_2331.

## Further reactions
N-Acetyl-L-citrulline => L-Citrulline. N-Acetyl-L-citrulline + H2O <=> Acetate + L-Citrulline (R09107, EC 3.5.1.16). Catalysed by acetylornithine deacetylase: Sros_2502.
L-Glutamate <=> Ammonia. L-Glutamate + NAD+ + H2O <=> 2-Oxoglutarate + Ammonia + NADH + H+ (R00243, EC 1.4.1.2, 1.4.1.3). Catalysed by glutamate dehydrogenase (NAD(P)+): Sros_2327; glutamate dehydrogenase: Sros_1449.
Ammonia <=> Carbamoyl phosphate. ATP + Ammonia + HCO3- <=> ADP + Carbamoyl phosphate + H2O (R00150, EC 2.7.2.2). Catalysed by carbamate kinase: Sros_2798, Sros_6542.
L-Glutamate <=> Ammonia. L-Glutamate + NADP+ + H2O <=> 2-Oxoglutarate + Ammonia + NADPH + H+ (R00248, EC 1.4.1.3, 1.4.1.4). Catalysed by glutamate dehydrogenase (NAD(P)+): Sros_2327; glutamate dehydrogenase (NADP+): Sros_5524.
L-Arginine <=> L-Citrulline. L-Arginine + H2O <=> L-Citrulline + Ammonia (R00552, EC 3.5.3.6). Catalysed by arginine deiminase: Sros_2800, Sros_3978, Sros_5730.
L-Arginine <=> L-Citrulline. 2 L-Arginine + 3 Reduced flavodoxin + 4 Oxygen <=> 2 L-Citrulline + 2 Nitric oxide + 3 Oxidized flavodoxin + 4 H2O (R11711, EC 1.14.14.47). Catalysed by nitric-oxide synthase, bacterial: Sros_2358.
L-Glutamine => Ammonia. L-Glutamine + H2O <=> L-Glutamate + Ammonia (R00256, EC 3.5.1.2, 6.3.5.5). Catalysed by carbamoyl-phosphate synthase large subunit: Sros_2808; carbamoyl-phosphate synthase small subunit: Sros_2807; phosphoribosylformylglycinamidine synthase subunit PurQ / glutaminase: Sros_8977.
Urea => Ammonia + HCO3-. Urea + 2 H2O <=> HCO3- + 2 Ammonia (R13420, EC 3.5.1.5). Catalysed by urease subunit alpha: Sros_2715, Sros_2767, Sros_6168; urease subunit beta: Sros_2714; urease subunit gamma: Sros_2712; urease subunit gamma/beta: Sros_2768, Sros_6167.
2-Oxoglutarate => L-Glutamate. L-Aspartate + 2-Oxoglutarate <=> Oxaloacetate + L-Glutamate (R00355, EC 2.6.1.1). Catalysed by aspartate aminotransferase: Sros_1066, Sros_9291.

## Modules complete in this genome
Ornithine biosynthesis, glutamate => ornithine (M00028)
Arginine biosynthesis, ornithine => arginine (M00844)
Ornithine-ammonia cycle (M00978)
